Reactions with no subsystem in Aspergillus fumigatus (part 4 of 7)
Subsystem of Fumigatus_GEM (panAsp-GEM), a genome-scale metabolic model of Aspergillus fumigatus. It holds 1247 reactions and 870 genes.

reaction | equation | compartment | EC | gene rule | PMID
R787: Tetrahydrofolylpolyglutamate synthase | ATP + L-glutamate + tetrahydrofolate → tetrahydrofolyl-(Glu)n + ADP + phosphate | mitochondrion | 6.3.2.17 | AFUA_4G08060 or AFUA_8G04160 or AFUA_6G09440 or AFUA_4G06740 | -
R70: Glutamyl-tRNA synthetase | 4 transfer RNA + 7 ATP + 6 L-glutamate → 6 L-glutamyl-tRNA(Glu) + 2 H2O + 8 diphosphate + AMP | mitochondrion | 6.1.1.17 | AFUA_2G16280 or AFUA_5G03560 | -
R2687: 3-methyl-2-oxobutanoate:[dihydrolipoyllysine-residue (2-methylpropanoyl)transferase] lipoyllysine 2-oxidoreductase (decarboxylating, acceptor-2-methylpropanoylating) | (R)-3-methyl-2-oxobutanoate + Enzyme N6-(lipoyl)lysine ⇌ [Dihydrolipoyllysine-residue (2-methylpropanoyl)transferase] S-(2-methylpropanoyl)dihydrolipoyllysine + CO2 | mitochondrion | 1.2.4.4 | AFUA_6G08830 and AFUA_3G01450 and AFUA_4G12010 and AFUA_1G00490 | -
R2702: 3-methyl-2-oxobutanoate dehydrogenase | thiamin diphosphate + (R)-3-methyl-2-oxobutanoate → 2-Methyl-1-hydroxypropyl-ThPP + CO2 | mitochondrion | 1.2.4.4 | AFUA_3G01450 and AFUA_6G08830 and AFUA_1G00490 and AFUA_4G12010 | -
R1722: 3-methyl-2-oxobutanoate hydroxymethyltransferase | H2O + 5,10-methylenetetrahydrofolate + (R)-3-methyl-2-oxobutanoate → tetrahydrofolate + 2-dehydropantoate | mitochondrion | 2.1.2.11 | AFUA_6G09170 | -
R2725: 2-oxoisovalerate dehydrogenase complex | NAD(+) + coenzyme A + (R)-3-methyl-2-oxobutanoate → NADH + CO2 + isobutyryl-CoA | mitochondrion | 1.2.4.4, 1.8.1.4, 2.3.1.168 | AFUA_6G08830 and AFUA_3G01450 and AFUA_4G12010 and AFUA_1G00490 | -
R2701: 2-methylpropanoyl-CoA:enzyme N6-(dihydrolipoyl)lysine S-(2-methylpropanoyl)transferase | isobutyryl-CoA + Enzyme N6-(dihydrolipoyl)lysine → coenzyme A + [Dihydrolipoyllysine-residue (2-methylpropanoyl)transferase] S-(2-methylpropanoyl)dihydrolipoyllysine | mitochondrion | 2.3.1.168 | AFUA_3G01450 and AFUA_6G08830 and AFUA_1G00490 and AFUA_4G12010 | -
R1755: D-sedoheptulose-7-phosphate:thiamin diphosphate glycolaldehydetransferase | D-ribose 5-phosphate + 2-(1,2-Dihydroxyethyl)-TPP → thiamin diphosphate + sedoheptulose 7-phosphate | cytoplasm | 2.2.1.1 | AFUA_1G13500 | -
R913: GDP-mannose:N-linked oligosaccharide alpha-1,6-D-mannosyltransferase | GDP-mannose [endoplasmic_reticulum] + (GlcNAc)2 (Man)9 (Asn)1 [endoplasmic_reticulum] ⇌ GDP [endoplasmic_reticulum] + (GlcNAc)2 (Man)8 (Asn)1 [endoplasmic_reticulum] | endoplasmic_reticulum | 2.4.1.232 | AFUA_2G01450 | -
R924: mannosyl-oligosaccharide alpha-1,2-mannosidase | 3 H2O [endoplasmic_reticulum] + (GlcNAc)2 (Man)8 (Asn)1 [endoplasmic_reticulum] → (GlcNAc)2(Man)5(Asn)1 [endoplasmic_reticulum] + 3 D-Mannose [endoplasmic_reticulum] | endoplasmic_reticulum | 3.2.1.113 | AFUA_1G14560 or AFUA_4G10070 or AFUA_6G12360 | -
R923: Man9GlcNAc2-[protein]2-alpha-mannohydrolase (configuration-inverting) | (GlcNAc)2 (Man)9 [endoplasmic_reticulum] + H2O [endoplasmic_reticulum] ⇌ (GlcNAc)2 (Man)8 [endoplasmic_reticulum] + D-Mannose [endoplasmic_reticulum] | endoplasmic_reticulum | 3.2.1.209 | AFUA_6G06790 | -
R933: (GlcNAc)2 (Man)15 (Asn)1 synthase | 6 D-Mannose [endoplasmic_reticulum] + (GlcNAc)2(Man)9(Asn)1 [endoplasmic_reticulum] → 6 H2O [endoplasmic_reticulum] + (GlcNAc)2 (Man)15 (Asn)1 [endoplasmic_reticulum] | endoplasmic_reticulum | 2.4.1.232 | AFUA_2G01450 | -
R931: (GlcNAc)2 (Man)15 (Asn)1 synthase | (GlcNAc)2 (Man)15 (Asn)1 [endoplasmic_reticulum] (G12625[er]) → (GlcNAc)2 (Man)15 (Asn)1 [endoplasmic_reticulum] (G12626[er]) | endoplasmic_reticulum | 2.4.1.- | AFUA_2G01450 and AFUA_2G14910 and AFUA_4G10750 and AFUA_2G15910 | -
R935: (GlcNAc)2 (Man)19 (Asn)1 synthase | 4 H2O [endoplasmic_reticulum] + (GlcNAc)2 (Man)15 (Asn)1 [endoplasmic_reticulum] → (GlcNAc)2 (Man)19 (Asn)1 [endoplasmic_reticulum] + 4 D-Mannose [endoplasmic_reticulum] | endoplasmic_reticulum | 2.4.1.- | AFUA_5G13090 | -
R2964: D-tryptophan:oxygen 2,3-oxidoreductase (decyclizing) | D-tryptophan + oxygen → N-formyl-D-kynurenine | cytoplasm | 1.13.11.52 | AFUA_4G09830 or AFUA_3G14250 | -
R2965: D-tryptophan:oxygen 2,3-oxidoreductase (decyclizing) | D-tryptophan + oxygen → N-formyl-D-kynurenine | mitochondrion | 1.13.11.52 | AFUA_7G02010 | -
R2967: choline oxidase | H2O + 2 oxygen + choline → glycine betaine + 2 H2O2 | cytoplasm | 1.1.3.17 | AFUA_8G04090 | -
R875: R-sulfate-ester:glutathione R-transferase | Ester sulfate + glutathione ⇌ sulfate + R-S-Glutathione | mitochondrion | 2.5.1.18 | AFUA_6G03390 or AFUA_1G01370 or AFUA_2G08370 or AFUA_2G00590 or AFUA_2G17300 | -
R1470: fructose-1-phosphatase | D-fructose 1-phosphate + H2O → phosphate + D-fructose | cytoplasm | 3.1.3.68 | - | -
R38: 4-beta-D-mannan mannanohydrolase | 1,4-beta-D-mannan + H2O ⇌ 1,4-beta-D-Mannooligosaccharide + 2 B00001 | extracellular | 3.2.1.78 | AFUA_8G07030 or AFUA_7G01070 | -
R2968: (1->4)-alpha-D-galacturonan lyase;; Poly(1,4-alpha-D-galacturonate)lyase | 3 B00001 + 2 pectate ⇌ 3 Oligosaccharide with 4-deoxy-alpha-D-galact-4-enuronosyl group + 2 H2O | extracellular | 4.2.2.2 | AFUA_8G05910 or AFUA_7G06400 or AFUA_1G01120 or AFUA_2G00760 | -
R367: beta-D-mannoside mannohydrolase | beta-D-Mannoside + H2O ⇌ ROH + D-Mannose | extracellular | 3.2.1.25 | AFUA_7G01320 or AFUA_6G08840 | -
R1582: Methanol:oxygen oxidereductase | Alkane + [Reduced NADPH---hemoprotein reductase] + oxygen ⇌ [Oxidized NADPH---hemoprotein reductase] + ROH + H2O | extracellular | 1.1.3.13 | AFUA_6G03090 | -
R1589: Methanol:oxygen oxidereductase | C21-steroid + oxygen + [Reduced NADPH---hemoprotein reductase] ⇌ 17alpha-Hydroxysteroid + H2O + [Oxidized NADPH---hemoprotein reductase] | extracellular | 1.1.3.13 | AFUA_1G11390 | -
R977: acyl-ACP:sn-glycerol-3-phosphate 1-O-acyltransferase | acyl-[acp] (for phospholipids) [endoplasmic_reticulum] + 2 B00002 [endoplasmic_reticulum] + 2 H2O [endoplasmic_reticulum] + 3 sn-glycerol 3-phosphate [endoplasmic_reticulum] → Acyl-carrier protein [endoplasmic_reticulum] + 3 1-acyl-sn-glycerol 3-phosphate [endoplasmic_reticulum] | endoplasmic_reticulum | 2.3.1.15 | AFUA_4G11360 | -
R2970: L-saccharopine:oxygen oxidoreductase (L-glutamate forming) | H2O + oxygen + L-saccharopine → L-glutamate + H2O2 + L-2-aminoadipate 6-semialdehyde | cytoplasm | 1.5.3.18 | - | -
R2112: 4,4-dimethyl-5alpha-cholest-7-en-3beta-ol,ferrocytochrome-b5:oxygen oxidoreductase (hydroxylating) | 3 NADH [endoplasmic_reticulum] + 3 oxygen [endoplasmic_reticulum] + 4,4-dimethyl-5alpha-cholest-7-en-3beta-ol [endoplasmic_reticulum] → 4 H2O [endoplasmic_reticulum] + 3 NAD(+) [endoplasmic_reticulum] + 3beta-hydroxy-4beta-methyl-5alpha-cholest-7-ene-4alpha-carboxylate [endoplasmic_reticulum] | endoplasmic_reticulum | 1.14.18.9 | AFUA_4G04820 or AFUA_2G01160 or AFUA_8G02440 | -
R2498: tryprostatin B,[reduced NADPH---hemoprotein reductase]:oxygen oxidoreductase (6-hydroxytryprostatin B-forming) | Tryprostatin B + [Reduced NADPH---hemoprotein reductase] + oxygen → 6-Hydroxytryprostatin B + [Oxidized NADPH---hemoprotein reductase] + H2O | extracellular | 1.14.14.118 | AFUA_8G00190 | -
R2499: tryprostatin B,[reduced NADPH---hemoprotein reductase]:oxygen oxidoreductase (6-hydroxytryprostatin B-forming) | Tryprostatin B + [Reduced NADPH---hemoprotein reductase] + oxygen → 6-Hydroxytryprostatin B + [Oxidized NADPH---hemoprotein reductase] + H2O | mitochondrion | 1.14.14.118 | AFUA_8G00190 | -
R2501: fumitremorgin C,[reduced NADPH---hemoprotein reductase]:oxygen oxidoreductase (12alpha,13alpha-dihydroxyfumitremorgin C-forming) | Fumitremorgin C + 2 [Reduced NADPH---hemoprotein reductase] + 2 oxygen → 12alpha,13alpha-Dihydroxyfumitremorgin C + 2 [Oxidized NADPH---hemoprotein reductase] + 2 H2O | nucleus | 1.14.14.119 | AFUA_8G00240 | -
R2502: fumitremorgin C,[reduced NADPH---hemoprotein reductase]:oxygen oxidoreductase (12alpha,13alpha-dihydroxyfumitremorgin C-forming) | Fumitremorgin C + 2 [Reduced NADPH---hemoprotein reductase] + 2 oxygen → 12alpha,13alpha-Dihydroxyfumitremorgin C + 2 [Oxidized NADPH---hemoprotein reductase] + 2 H2O | cytoplasm | 1.14.14.119 | AFUA_8G00240 | -
R2503: tryprostatin A,[reduced NADPH---hemoprotein reductase]:oxygen oxidoreductase | Tryprostatin A + [Reduced NADPH---hemoprotein reductase] + oxygen → Fumitremorgin C + [Oxidized NADPH---hemoprotein reductase] + 2 H2O | extracellular | 1.14.19.71 | AFUA_8G00220 | -
R2504: fumitremorgin B,2-oxoglutarate:oxygen oxidoreductase (verruculogen-forming) | L-ascorbate + Fumitremorgin B + 2-oxoglutarate + 2 oxygen → Verruculogen + L-dehydro-ascorbate + succinate + CO2 + H2O | nucleus | 1.14.11.38 | AFUA_8G00230 | -
R2508: cyclo(L-Trp-L-Pro) synthase | 2 ATP [endoplasmic_reticulum] + L-tryptophan [endoplasmic_reticulum] + L-proline [endoplasmic_reticulum] → 2 AMP [endoplasmic_reticulum] + Brevianamide F [endoplasmic_reticulum] + 2 diphosphate [endoplasmic_reticulum] | endoplasmic_reticulum | 6.3.2.- | AFUA_8G00170 | -
R1302: hercynine,L-cysteine:oxygen [S-(hercyn-2-yl)-L-cysteine S-oxide-forming] | L-cysteine + hercynine + oxygen → S-(Hercyn-2-yl)-L-cysteine S-oxide + H2O | nucleus | 1.14.99.51 | AFUA_2G15650 | -
R1303: hercynine,L-cysteine:oxygen [S-(hercyn-2-yl)-L-cysteine S-oxide-forming] | hercynine + L-cysteine + oxygen → S-(Hercyn-2-yl)-L-cysteine S-oxide + H2O | cytoplasm | 1.14.99.51 | AFUA_2G15650 | -
R1304: S-(hercyn-2-yl)-L-cysteine-S-oxide ergothioneine-lyase (deaminating; pyruvate-forming) | Reduced acceptor + S-(Hercyn-2-yl)-L-cysteine S-oxide → Ergothioneine + Acceptor + pyruvate + NH3 | cytoplasm | 4.4.1.36 | AFUA_2G13295 | -
R917: hexosaminidase | (GlcNAc)4 (LFuc)1 (Man)3 (Xyl)1 (Asn)1 + H2O → (GlcNAc)2 (LFuc)1 (Man)3 (Xyl)1 (Asn)1 + 2-Acetamido-2-deoxy-D-glucose | golgi | - | AFUA_2G00640 or AFUA_8G05020 | -
R918: hexosaminidase | (GlcNAc)4 (LFuc)1 (Man)3 (Xyl)1 (Asn)1 [endoplasmic_reticulum] + H2O [endoplasmic_reticulum] → (GlcNAc)2 (LFuc)1 (Man)3 (Xyl)1 (Asn)1 [endoplasmic_reticulum] + 2-Acetamido-2-deoxy-D-glucose [endoplasmic_reticulum] | endoplasmic_reticulum | - | AFUA_2G00640 or AFUA_8G05020 | -
R919: hexosaminidase | (GlcNAc)4 (LFuc)1 (Man)3 (Xyl)1 (Asn)1 + H2O → (GlcNAc)2 (LFuc)1 (Man)3 (Xyl)1 (Asn)1 + 2-Acetamido-2-deoxy-D-glucose | mitochondrion | - | AFUA_2G00640 or AFUA_8G05020 | -
R785: (8S)-3',8-cyclo-7,8-dihydroguanosine 5'-triphosphate lyase (cyclic pyranopterin phosphate-forming) | (8S)-3',8-Cyclo-7,8-dihydroguanosine 5'-triphosphate + H2O → cPMP + diphosphate | cytoplasm | 4.6.1.17 | AFUA_1G16370 | -
R253: B-ketoacyl-ACP synthase (c10,0), fatty acyl CoA synthase | 4 NADPH + 3 malonyl-CoA → pimeloyl-CoA + 2 H2O + 4 NADP(+) + 2 coenzyme A + 2 CO2 | nucleus | 6.4.1.2, 6.3.4.1, 2.3.1.85 | AFUA_2G08670 | -
R254: B-ketoacyl-ACP synthase (c10,0), fatty acyl CoA synthase | 4 NADPH + 3 malonyl-CoA → pimeloyl-CoA + 2 H2O + 4 NADP(+) + 2 coenzyme A + 2 CO2 | cytoplasm | 6.4.1.2, 6.3.4.1, 2.3.1.85 | AFUA_2G08670 | -
R876: glutathione gamma-glutamyl cyclotransferase (5-oxoproline-forming) | glutathione → Cys-Gly + 5-oxo-L-proline | nucleus | 4.3.2.7 | AFUA_3G08560 | -
R2576: sulfide:glutathione,quinone oxidoreductase | 1,4-benzoquinone + H2S + glutathione → S-sulfanylglutathione + benzene-1,4-diol | mitochondrion | 1.8.5.8 | AFUA_7G00350 | -
R90: chanoclavine-I aldehyde:NAD+ oxidoreductase | Chanoclavine-I aldehyde + NADPH → Dihydrochanoclavine-I aldehyde + NADP(+) | cytoplasm | 1.3.1.100 | AFUA_2G17960 | -
R91: chanoclavine-I aldehyde:NAD+ oxidoreductase | Chanoclavine-I aldehyde + NADPH → Dihydrochanoclavine-I aldehyde + NADP(+) | mitochondrion | 1.3.1.100 | AFUA_2G17960 | -
R920: ditrans,polycis-dolichol:NADP+ 2,3-oxidoreductase | polyprenol + NADPH → Dolichol + NADP(+) | mitochondrion | 1.3.1.94 | AFUA_1G05470 | -
R921: GPI mannosyltransferase 2 | Dolichyl phosphate D-mannose [endoplasmic_reticulum] + (GlcN)1 (Ino(acyl)-P)1 (Man)1 [endoplasmic_reticulum] → (GlcN)1 (Ino(acyl)-P)1 (Man)2 [endoplasmic_reticulum] + Dolichyl phosphate [endoplasmic_reticulum] | endoplasmic_reticulum | 2.4.1.- | AFUA_1G14140 or AFUA_4G11280 | -
R227: fumiquinazoline F monooxygenase | Fumiquinazoline F + 3 [Reduced NADPH---hemoprotein reductase] + 2 oxygen → Fumiquinazoline F-indoline-2',3'-diol + 3 [Oxidized NADPH---hemoprotein reductase] + 2 H2O | cytoplasm | 1.14.14.- | AFUA_6G12060 | -
R228: fumiquinazoline A synthetase | Fumiquinazoline F-indoline-2',3'-diol + L-alanine + ATP → Fumiquinazoline A + AMP + diphosphate + H2O | cytoplasm | 6.3.2.- | AFUA_6G12050 | -
R230: fumiquinazoline A oxidase | Fumiquinazoline A + oxygen → Fumiquinazoline D + H2O2 | nucleus | 1.5.3.- | AFUA_6G12070 | -
R2509: cytochrome P450 oxidoreductase | Histidyltryptophyldiketopiperazine → Dehydrohistidyltryptophyldiketopiperazine | cytoplasm | 1.-.-.- | AFUA_3G12960 or AFUA_6G09670 | -
R2510: cytochrome P450 oxidoreductase | Roquefortine D → Roquefortine C | cytoplasm | 1.-.-.- | AFUA_3G12960 or AFUA_6G09670 | -
R925: mannosyl-oligosaccharide alpha-1,2-mannosidase | (GlcNAc)2 (Man)8 (Asn)1 + 3 H2O → (GlcNAc)2(Man)5(Asn)1 + 3 D-Mannose | mitochondrion | 3.2.1.113 | AFUA_1G14560 or AFUA_4G10070 or AFUA_6G12360 | -
R934: (GlcNAc)2 (Man)15 (Asn)1 synthase | (GlcNAc)2(Man)9(Asn)1 + 6 D-Mannose → (GlcNAc)2 (Man)15 (Asn)1 + 6 H2O | mitochondrion | 2.4.1.232 | AFUA_2G01450 | -
R932: (GlcNAc)2 (Man)15 (Asn)1 synthase | (GlcNAc)2 (Man)15 (Asn)1 (G12625[m]) → (GlcNAc)2 (Man)15 (Asn)1 (G12626[m]) | mitochondrion | 2.4.1.- | AFUA_2G01450 and AFUA_2G14910 and AFUA_4G10750 and AFUA_2G15910 | -
R936: (GlcNAc)2 (Man)19 (Asn)1 synthase | (GlcNAc)2 (Man)15 (Asn)1 + 4 H2O → (GlcNAc)2 (Man)19 (Asn)1 + 4 D-Mannose | mitochondrion | 2.4.1.- | AFUA_5G13090 | -
R1739: Aldehyde reductase | D-arabinose + NADPH → D-arabinitol + NADP(+) | cytoplasm | 1.1.1.21 | - | -
R1742: 2-Dehydro-3-deoxy-D-galactonate aldolase | 2-dehydro-3-deoxy-D-galactonate ⇌ pyruvate + D-glyceraldehyde | mitochondrion | 4.1.2.54 | AFUA_3G11920 | -
R2653: pyruvate:2-oxobutanoate acetaldehydetransferase (decarboxylating) | pyruvate + 2-oxobutanoate ⇌ CO2 + 2-aceto-2-hydroxy-butanoate | mitochondrion | 2.2.1.6 | (AFUA_4G07210 and AFUA_3G10310) or AFUA_3G10310 | -
R2651: ketol-acid reductoisomerase (NADP+) | 2-aceto-2-hydroxy-butanoate + NADPH → NADP(+) + 2,3-Dihydroxy-3-methylpentanoate | mitochondrion | 1.1.1.86 | AFUA_3G14490 | -
R2655: (R)-2,3-Dihydroxy-3-methylpentanoate hydro-lyase | 2,3-Dihydroxy-3-methylpentanoate → (S)-3-methyl-2-oxopentanoate + H2O | mitochondrion | 4.2.1.9 | AFUA_2G14210 | -
R2690: (S)-3-Methyl-2-oxopentanoate:[dihydrolipoyllysine-residue (2-methylpropanoyl)transferase] lipoyllysine 2-oxidoreductase (decarboxylating, acceptor-2-methylpropanoylating) | (S)-3-methyl-2-oxopentanoate + Enzyme N6-(lipoyl)lysine ⇌ [Dihydrolipoyllysine-residue (2-methylpropanoyl)transferase] S-(2-methylbutanoyl)dihydrolipoyllysine + CO2 | mitochondrion | 1.2.4.4 | AFUA_6G08830 and AFUA_3G01450 and AFUA_4G12010 and AFUA_1G00490 | -
R2726: 2-oxoisovalerate dehydrogenase complex | (S)-3-methyl-2-oxopentanoate + NAD(+) + coenzyme A → 2-methylbutanoyl-CoA + NADH + CO2 | mitochondrion | 1.2.4.4, 1.8.1.4, 2.3.1.168 | AFUA_6G08830 and AFUA_3G01450 and AFUA_4G12010 and AFUA_1G00490 | -
R1209: 2-Acetolactate pyruvate-lyase (carboxylating) | pyruvate + 2-(alpha-Hydroxyethyl)thiamine diphosphate ⇌ 2-Acetolactate + thiamin diphosphate | mitochondrion | 2.2.1.6 | (AFUA_4G07210 and AFUA_3G10310) or AFUA_3G10310 | -
R2681: acetohydroxy acid isomeroreductase | 2-Acetolactate + NADPH → NADP(+) + (R)-2,3-dihydroxy-3-methylbutanoate | mitochondrion | 1.1.1.86 | AFUA_3G14490 | -
R2722: Dihydroxy-acid dehydratase | 6 (R)-2,3-dihydroxy-3-methylbutanoate → 9 H2O + 5 (S)-3-methyl-2-oxopentanoate | mitochondrion | 4.2.1.9 | AFUA_2G14210 | -
R2714: Ketol-acid reductoisomerase | NADPH + 2-Acetolactate → NADP(+) + 3-hydroxy-3-methyl-2-oxobutanoate | mitochondrion | 1.1.1.86 | AFUA_3G14490 | -
R2720: Dihydroxy-acid dehydratase | 3-hydroxy-3-methyl-2-oxobutanoate → (R)-3-methyl-2-oxobutanoate + H2O | mitochondrion | 4.2.1.9 | AFUA_2G14210 | -
R1213: Pyruvate carboxylase (pyc) | L-Aspartate 4-semialdehyde + pyruvate → (S)-2,3-dihydrodipicolinate + 2 H2O | mitochondrion | 6.4.1.1 | AFUA_6G00110 | -
R1216: Pyruvate kinase (pkiA) | 2-dehydro-3-deoxy-D-glucarate ⇌ 2-Hydroxy-3-oxopropanoate + pyruvate | mitochondrion | 2.7.1.40 | AFUA_1G11530 | -
R2401: D-lactate dehydrogenase | (R)-lactate + NAD(+) ⇌ pyruvate + NADH | mitochondrion | 1.1.1.28 | AFUA_1G17040 | -
R838: Alpha-galactosidase (melibiase) (aglA, aglC) | H2O + melibiose → D-galactose + alpha-D-glucose | extracellular | 3.2.1.22 | AFUA_6G02560 or AFUA_8G01130 or AFUA_4G03585 or AFUA_8G01100 or AFUA_1G01200 or AFUA_5G13830 or AFUA_5G02130 | -
R2067: 1,4-alpha-D-Glucan:1,4-alpha-D-glucan 4-alpha-D-glycosyltransferase | H2O + maltotriose ⇌ beta-maltose + alpha-D-glucose | extracellular | 3.2.1.20 | AFUA_1G16250 or AFUA_2G11610 or AFUA_4G10150 | -
R2874: S-adenosyl-Lmethionine:catechol O-methyltransferase | guaiacol + NADPH + oxygen → catechol + H2O + NADP(+) + formaldehyde | nucleus | 2.1.1.6 | AFUA_2G00150 or AFUA_5G06990 or AFUA_2G15085 | -
R2909: catechol 1,2-dioxygenase | catechol + oxygen ⇌ cis,cis-Muconate | nucleus | 1.13.11.1 | AFUA_3G03030 or AFUA_2G02910 | -
R2875: S-adenosyl-Lmethionine:catechol O-methyltransferase | guaiacol + NADPH + oxygen → catechol + H2O + NADP(+) + formaldehyde | cytoplasm | 2.1.1.6 | AFUA_2G00150 or AFUA_5G06990 or AFUA_2G15085 | -
R2971: tannin acyl hydrolase (tannase) | Tannic acid + 10 H2O → 10 3,4,5-trihydroxybenzoic acid + alpha-D-glucose | extracellular | 3.1.1.20 | AFUA_6G00450 or AFUA_4G03470 or AFUA_5G00960 or AFUA_7G06720 | -
R1939: Kynureninase | 3-hydroxykynurenine + H2O → 3-hydroxyanthranilate + L-alanine | peroxisome | 3.7.1.3 | AFUA_2G10360 or AFUA_4G09840 | -
R51: Glutamine-fructose-6-phosphate transaminase (isomerizing) | L-glutamine + beta-D-fructofuranose 6-phosphate → L-glutamate + D-glucosamine 6-phosphate | nucleus | 2.6.1.16 | AFUA_6G06340 | -
R182: Gamma-glutamyl kinase, glutamate kinase | ATP + L-glutamate → D-alpha-glutamyl phosphate + ADP | nucleus | 2.7.2.11 | AFUA_2G07570 | -
R52: Glutamine-fructose-6-phosphate transaminase (isomerizing) | L-glutamine + beta-D-fructofuranose 6-phosphate → L-glutamate + D-glucosamine 6-phosphate | cytoplasm | 2.6.1.16 | AFUA_6G06340 | -
R2113: ubiquinol:oxygen oxidoreductase (non-electrogenic) | oxygen + 2 ubiquinol → 2 H2O + 2 Ubiquinone | mitochondrion | 1.10.3.11 | AFUA_2G05060 | -
R1695: NADPH-ferrihemoprotein reductase (cprA) | 2 Ferricytochrome c + NADPH → 2 Ferrocytochrome c + NADP(+) | cytoplasm | 1.6.2.4 | AFUA_4G10100 | -
R1697: NADPH dehydrogenase (quinone) (NADPH oxidase) | NADPH + Ubiquinone → NADP(+) + ubiquinol | mitochondrion | 1.6.99.1 | AFUA_2G04060 | -
R1107: Aspartic beta semialdehyde dehydrogenase, aspartate semialdehyde dehydrogenase | 4-phospho-L-aspartate + NADPH → L-Aspartate 4-semialdehyde + NADP(+) + phosphate | cytoplasm | 1.2.1.11 | AFUA_3G06830 | -
R1109: Homoserine dehydrogenase I | NADH + L-Aspartate 4-semialdehyde → NAD(+) + L-homoserine | cytoplasm | 1.1.1.3 | AFUA_3G11640 | -
R1097: cystathionine gamma-lyase | L-homoserine ⇌ 2-oxobutanoate + NH3 | cytoplasm | 4.4.1.1 | AFUA_8G04340 | -
R238: 5-hydroxy-2-oxopentanoate synthase | H2O + 5 2-oxobutanoate ⇌ 4 5-hydroxy-2-oxopentanoate | cytoplasm | - | - | -
R1135: Homoserine dehydrogenase I | L-Aspartate 4-semialdehyde + NADPH → NADP(+) + L-homoserine | cytoplasm | 1.1.1.3 | AFUA_3G11640 | -
R1108: Aspartic beta semialdehyde dehydrogenase, aspartate semialdehyde dehydrogenase | 4-phospho-L-aspartate + NADPH → L-Aspartate 4-semialdehyde + NADP(+) + phosphate | mitochondrion | 1.2.1.11 | AFUA_3G06830 | -
R2664: Ketol-acid reductoisomerase | 5 acetohydroxybutyrate + 4 H2O + NADPH → NADP(+) + 6 (R)-2,3-dihydroxy-3-methylbutanoate | cytoplasm | 1.1.1.86 | AFUA_3G14490 | -
R1206: Fructose-2,6-bisphosphatase | (R)-2,3-dihydroxy-3-methylbutanoate → H2O + (R)-3-methyl-2-oxobutanoate | cytoplasm | 4.2.1.9 | AFUA_1G03550 or AFUA_1G07330 or AFUA_2G16300 | -
R2721: Dihydroxy-acid dehydratase | 6 (R)-2,3-dihydroxy-3-methylbutanoate → 9 H2O + 5 (S)-3-methyl-2-oxopentanoate | cytoplasm | 4.2.1.9 | AFUA_1G07330 or AFUA_2G16300 or AFUA_1G03550 | -
R2665: Ketol-acid reductoisomerase | 5 acetohydroxybutyrate + 4 H2O + NADPH → NADP(+) + 6 (R)-2,3-dihydroxy-3-methylbutanoate | mitochondrion | 1.1.1.86 | AFUA_3G14490 | -
R396: alpha-Aminopropiononitrile aminohydrolase | alpha-Aminopropiononitrile + 2 H2O → L-alanine + NH3 | cytoplasm | 3.5.5.1 | AFUA_6G13450 or AFUA_8G01780 | -
R397: alpha-Aminopropiononitrile aminohydrolase | alpha-Aminopropiononitrile + 2 H2O → L-alanine + NH3 | mitochondrion | 3.5.5.1 | AFUA_6G13450 or AFUA_8G01780 | -
R226: fumiquinazoline F synthetase | L-alanine + 3 ATP + L-tryptophan + anthranilate → Fumiquinazoline F + H2O + 3 diphosphate + 3 AMP | mitochondrion | 6.3.2.- | AFUA_6G12080 | -
R229: fumiquinazoline A synthetase | Fumiquinazoline F-indoline-2',3'-diol + L-alanine + ATP → Fumiquinazoline A + AMP + diphosphate + H2O | mitochondrion | 6.3.2.- | AFUA_6G12050 | -
R2164: Propanoate:CoA ligase (AMP-forming) | tRNA(Ala) + ATP + L-alanine ⇌ L-Alanyl-tRNA + diphosphate + AMP | mitochondrion | 6.2.1.1, 6.2.1.17 | AFUA_6G02400 | -
R398: Nitrilase | gamma-Amino-gamma-cyanobutanoate + 2 H2O → L-glutamate + NH3 | cytoplasm | 3.5.5.1 | AFUA_6G13450 or AFUA_8G01780 | -
R399: Nitrilase | gamma-Amino-gamma-cyanobutanoate + 2 H2O → L-glutamate + NH3 | mitochondrion | 3.5.5.1 | AFUA_6G13450 or AFUA_8G01780 | -
R2189: Adenylate kinase | AMP + ITP → ADP + IDP | cytoplasm | 2.7.4.6 | AFUA_5G03490 | -
R2191: Hydroxyisourate hydrolase + spontaneous conversion | 5-hydroxyisourate + H2O → allantoin + CO2 | nucleus | 3.5.2.17 | AFUA_3G11340 | -
R2309: Uridine triphosphate:AMP phosphotransferase; UTP:AMP phosphotransferase | UTP + AMP ⇌ ADP + UDP | mitochondrion | 2.7.4.10 | AFUA_1G03420 | -
R1673: Adenylate kinase | CTP + AMP ⇌ CDP + ADP | nucleus | 2.7.4.3 | AFUA_5G05570 | -
R1674: Adenylate kinase | CTP + AMP ⇌ CDP + ADP | cytoplasm | 2.7.4.3 | AFUA_1G07530 | -
R1263: Oxaloacetate acetylhydrolase (oahA) | H2O + oxaloacetate → oxalate + acetate | cytoplasm | 3.7.1.1 | AFUA_5G07230 | -
R1264: Oxaloacetate acetylhydrolase (oahA) | oxaloacetate + H2O → oxalate + acetate | mitochondrion | 3.7.1.1 | AFUA_5G07230 | -
R2378: Acetate kinase | ATP + acetate ⇌ acetyl phosphate + ADP | mitochondrion | 2.7.2.1 | AFUA_3G10750 | -
R1611: benzonitrilase | 3-cyanopyridine + 2 H2O → nicotinate + NH3 | cytoplasm | 3.5.5.1 | AFUA_6G13450 or AFUA_8G01780 | -
R1612: benzonitrilase | 3-cyanopyridine + 2 H2O → nicotinate + NH3 | mitochondrion | 3.5.5.1 | AFUA_6G13450 or AFUA_8G01780 | -
R1399: aldose-1-epimerase | L-arabinose ⇌ beta-L-arabinopyranose | cytoplasm | 5.1.3.3 | AFUA_3G05740 or AFUA_3G13240 or AFUA_1G17723 | -
R2379: D-Lactaldehyde dehydrogenase (Methylglyoxal reductase) (MGR I) | methylglyoxal + NADPH → D-Lactaldehyde + NADP(+) | peroxisome | 1.1.1.78 | AFUA_3G02250 or AFUA_1G04820 | -
R860: Isocitrate:NADP+ oxidoreductase (decarboxylating) | D-threo-isocitrate + NADP(+) → NADPH + CO2 + 2-oxoglutarate | peroxisome | 1.1.1.42 | AFUA_3G08660 | -
R1761: Glucose 6-phosphate 1-dehydrogenase (gsdA) | alpha-D-glucose 6-phosphate + NADP(+) → NADPH + 6-O-phosphono-D-glucono-1,5-lactone | peroxisome | 1.1.1.49 | AFUA_3G08470 | -
R601: Acetyl coenzyme A-acyl-carrier-protein transacylase | (2E)-Octadecenoyl-[acp] + NADPH ⇌ Octadecanoyl-[acyl-carrier protein] + NADP(+) | peroxisome | 1.3.1.9 | AFUA_4G07940 or AFUA_5G09600 or AFUA_2G09850 | -
R1774: Glucose 6-phosphate 1-dehydrogenase (gsdA) | Hept-2-enoyl-[acp] + NADPH ⇌ Heptanoyl-[acp] + NADP(+) | peroxisome | 1.1.1.49 | AFUA_4G07940 or AFUA_5G09600 or AFUA_2G09850 | -
R1781: Glucose 6-phosphate 1-dehydrogenase (gsdA) | Nonadec-2-enoyl-[acp] + NADPH ⇌ Nonadecanoyl-[acp] + NADP(+) | peroxisome | 1.1.1.49 | AFUA_4G07940 or AFUA_5G09600 or AFUA_2G09850 | -
R1790: Glucose 6-phosphate 1-dehydrogenase (gsdA) | Undec-2-enoyl-[acp] + NADPH ⇌ Undecanoyl-[acp] + NADP(+) | peroxisome | 1.1.1.49 | AFUA_4G07940 or AFUA_5G09600 or AFUA_2G09850 | -
R1801: Glucose 6-phosphate 1-dehydrogenase (gsdA) | Non-2-enoyl-[acp] + NADPH ⇌ Nonanoyl-[acp] + NADP(+) | peroxisome | 1.1.1.49 | AFUA_4G07940 or AFUA_5G09600 or AFUA_2G09850 | -
R1802: Glucose 6-phosphate 1-dehydrogenase (gsdA) | Alcohol + NADP(+) ⇌ aldehyde + NADPH | peroxisome | 1.1.1.49 | AFUA_7G01980 | -
R1807: Glucose 6-phosphate 1-dehydrogenase (gsdA) | Tridec-2-enoyl-[acp] + NADPH ⇌ Tridecanoyl-[acp] + NADP(+) | peroxisome | 1.1.1.49 | AFUA_4G07940 or AFUA_5G09600 or AFUA_2G09850 | -
R1817: Glucose 6-phosphate 1-dehydrogenase (gsdA) | Pentadec-2-enoyl-[acp] + NADPH ⇌ Pentadecanoyl-[acp] + NADP(+) | peroxisome | 1.1.1.49 | AFUA_4G07940 or AFUA_5G09600 or AFUA_2G09850 | -
R1819: Glucose 6-phosphate 1-dehydrogenase (gsdA) | Eicos-2-enoyl-[acp] + NADPH ⇌ Eicosanoic acid-[acp] + NADP(+) | peroxisome | 1.1.1.49 | AFUA_4G07940 or AFUA_5G09600 or AFUA_2G09850 | -
R1828: Glucose 6-phosphate 1-dehydrogenase (gsdA) | Heptadec-2-enoyl-[acp] + NADPH ⇌ Heptadecanoic acid-[acp] + NADP(+) | peroxisome | 1.1.1.49 | AFUA_4G07940 or AFUA_5G09600 or AFUA_2G09850 | -
R1834: Glucose 6-phosphate 1-dehydrogenase (gsdA) | Pent-2-enoyl-[acp] + NADPH ⇌ Pentanoyl-[acp] + NADP(+) | peroxisome | 1.1.1.49 | AFUA_4G07940 or AFUA_5G09600 or AFUA_2G09850 | -
R2380: D-Lactaldehyde dehydrogenase (Methylglyoxal reductase) (MGR I) | methylglyoxal + NADPH → D-Lactaldehyde + NADP(+) | cytoplasm | 1.1.1.78 | AFUA_3G02250 or AFUA_1G04820 | -
R2381: D-Lactaldehyde dehydrogenase (Methylglyoxal reductase) (MGR I) | methylglyoxal + NADPH → D-Lactaldehyde + NADP(+) | mitochondrion | 1.1.1.78 | AFUA_3G02250 or AFUA_1G04820 | -
R36: NAD-dependent aldehyde dehydrogenase | H2O + NAD(+) + D-Lactaldehyde → (S)-lactate + NADH | mitochondrion | 1.2.1.3 | AFUA_2G00720 or AFUA_4G08600 or AFUA_6G11430 or AFUA_7G01000 or AFUA_8G02310 or AFUA_4G02830 | -
R2668: Acetoacetate:CoA ligase (AMP-forming) | acetoacetate + ATP + coenzyme A → acetoacetyl-CoA + AMP + diphosphate | cytoplasm | 6.2.1.16 | AFUA_1G11880 or AFUA_8G04770 | -
R2669: Acetoacetate:CoA ligase (AMP-forming) | acetoacetate + ATP + coenzyme A → acetoacetyl-CoA + AMP + diphosphate | peroxisome | 6.2.1.16 | AFUA_1G11880 or AFUA_8G04770 | -
R2151: 2-methylcitrate hydrolyase | 2-Methylcitrate ⇌ 2-methyl-trans-aconitate + H2O | mitochondrion | 4.2.1.79 | AFUA_2G13610 or AFUA_6G03730 | -
R2471: Sphingosine hydroxylase/syringomycin response protein 2 | sphinganine (C18) + NADPH + oxygen → phytosphingosine + H2O + NADP(+) | cytoplasm | - | AFUA_1G16850 | -
R2472: Sphingosine hydroxylase/syringomycin response protein 2 | sphinganine (C18) + NADPH + oxygen → phytosphingosine + H2O + NADP(+) | mitochondrion | - | AFUA_1G16850 | -
R2473: 3-dehydrosphinganine reductase | 3-dehydrosphinganine (C20) + NADPH → sphinganine (C20) + NADP(+) | extracellular | 1.1.1.102 | AFUA_1G11150 | -
R1484: (NADP^+) L-rhamnofuranose 1-dehydrogenase | L-rhamnofuranose + NADP(+) ⇌ L-rhamnono-1,4-lactone + NADPH | extracellular | 1.1.1.378 | AFUA_7G04360 | -
R2474: 3-dehydrosphinganine reductase | L-threo-sphinganine + NADP(+) ⇌ NADPH + 3-dehydrosphinganine | extracellular | 1.1.1.102 | AFUA_1G11150 | -
R2470: 3-dehydrosphinganine reductase | 3-dehydrosphinganine + NADPH → sphinganine (C18) + NADP(+) | extracellular | 1.1.1.102 | AFUA_1G11150 | -
R1782: Glucose 6-phosphate 1-dehydrogenase (gsdA) | (3R)-3-Hydroxyacyl-[acyl-carrier protein] + NADP(+) ⇌ 3-oxoacyl-[acp] + NADPH | extracellular | 1.1.1.49 | AFUA_8G01550 or AFUA_5G01580 or AFUA_6G11210 or AFUA_4G14010 or AFUA_1G11010 or AFUA_1G17700 or AFUA_5G09150 or AFUA_3G13450 or AFUA_3G09510 | -
R1993: Quinate 5-dehydrogenase | Quinate + NADP(+) ⇌ 3-dehydroquinate + NADPH | extracellular | 1.1.1.24 | AFUA_3G14790 | -
R2283: (S)-ureidoglycolate:NAD+ oxidoreductase | (-)-ureidoglycolate + NADP(+) ⇌ Oxalureate + NADPH | extracellular | 1.1.1.154, 1.1.1.350 | AFUA_2G13800 | -
R3632: RNA pseudoreaction | 0.768089 UMP + 0.83971 GMP + 0.575501 CMP + 0.751682 AMP → ribonucleic acids | cytoplasm | - | - | -
R2595: Taurine, 2-oxoglutarate:O2 oxidoreductase (sulfite-forming) | taurine + oxygen + 2-oxoglutarate → aminoacetaldehyde + CO2 + succinate + sulfite | nucleus | 1.14.11.17 | AFUA_6G10720 or AFUA_4G00110 or AFUA_8G02210 | -
R2577: thiosulfate:cyanide sulfurtranserase | hydrogen cyanide + thiosulfate ⇌ sulfite + thiocyanate | nucleus | 2.8.1.1 | AFUA_7G01370 or AFUA_8G01800 | -
R2973: NADH pyrophosphatase | H2O + NADH ⇌ NMNH + AMP | nucleus | 3.6.1.22 | AFUA_5G03360 | -
R2974: NADH pyrophosphatase | H2O + NADH ⇌ NMNH + AMP | peroxisome | 3.6.1.22 | AFUA_5G03360 | -
R115: glcNAc-1,6-anhMurNAcaminidase | N-acetyl-beta-D-glucosamine(anhydrous)-N-acetylmuramate + H2O ⇌ 1,6-anhydro-N-acetyl-beta-muramate + 2-Acetamido-2-deoxy-D-glucose | cytoplasm | 3.2.1.52 | AFUA_8G04060 or AFUA_2G00640 or AFUA_3G11780 | -
R2071: beta-N-acetylglucosaminidase | chitotriose + H2O ⇌ chitobiose + 2-Acetamido-2-deoxy-D-glucose | cytoplasm | 3.2.1.52 | AFUA_8G04060 or AFUA_2G00640 or AFUA_3G11780 | -
R2104: N-acetylglucosamine kinase | ATP + 2-Acetamido-2-deoxy-D-glucose → ADP + N-acetyl-D-glucosamine 6-phosphate | cytoplasm | 2.7.1.59 | AFUA_1G17490 | -
R116: glcNAc-1,6-anhMurNAcaminidase | N-acetyl-beta-D-glucosamine(anhydrous)-N-acetylmuramate + H2O ⇌ 1,6-anhydro-N-acetyl-beta-muramate + 2-Acetamido-2-deoxy-D-glucose | extracellular | 3.2.1.52 | AFUA_8G05020 | -
R2072: beta-N-acetylglucosaminidase | chitotriose + H2O ⇌ chitobiose + 2-Acetamido-2-deoxy-D-glucose | extracellular | 3.2.1.52 | AFUA_8G05020 | -
R1951: (3S)-3-hydroxyacyl-CoA hydro-lyase | 3-hydroxyadipyl-CoA ⇌ 2,3-dehydroadipyl-CoA + H2O | cytoplasm | 4.2.1.17 | AFUA_2G10920 or AFUA_8G01210 | -
R1952: (3S)-3-hydroxyacyl-CoA hydro-lyase | 3-hydroxyadipyl-CoA ⇌ 2,3-dehydroadipyl-CoA + H2O | mitochondrion | 4.2.1.17 | AFUA_2G10920 or AFUA_8G01210 | -
R788: dihydropteroate synthase | 4-(beta-D-ribofuranosyl)aminobenzene-5'-phosphate + (2-amino-4-hydroxy-7,8-dihydropteridin-6-yl)methyl trihydrogen diphosphate ⇌ 7,8-H2pterin-6-yl-methyl-4-(beta-D-ribofuranosyl)aminobenzene 5'-phosphate + diphosphate | cytoplasm | 2.5.1.105 | AFUA_3G07630 | -
R2412: 2,5-diamino-6-(5-phospho-D-ribitylamino)pyrimidin-4(3H)-one:NADP+ 1'-oxidoreductase | NADH + 2,5-diamino-6-hydroxy-4-(5'-phosphoribosylamino)-pyrimidine → 2,5-diamino-6-(5-phospho-D-ribitylamino)pyrimidin-4(3H)-one + NAD(+) | nucleus | 1.1.1.302 | AFUA_4G04730 or AFUA_3G00360 | -
R2413: 2,5-diamino-6-(5-phospho-D-ribitylamino)pyrimidin-4(3H)-one:NADP+ 1'-oxidoreductase | NADH + 2,5-diamino-6-hydroxy-4-(5'-phosphoribosylamino)-pyrimidine → 2,5-diamino-6-(5-phospho-D-ribitylamino)pyrimidin-4(3H)-one + NAD(+) | cytoplasm | 1.1.1.302 | AFUA_4G04730 or AFUA_3G00360 | -
R1953: L-dopa O-methyltransferase | L-dopa + S-adenosyl-L-methionine ⇌ 3-O-methyldopa + S-adenosyl-L-homocysteine | nucleus | 2.1.1.6 | AFUA_2G00150 or AFUA_5G06990 or AFUA_2G15085 | -
R430: orcinol O-methyltransferase | orcinol + S-adenosyl-L-methionine ⇌ 3-methoxy-5-hydroxytoluene + S-adenosyl-L-homocysteine | nucleus | 2.1.1.6 | AFUA_2G00150 or AFUA_5G06990 or AFUA_2G15085 | -
R1361: inositol-polyphosphate multikinase | D-myo-inositol (4,5)-bisphosphate + ATP ⇌ 1D-myo-inositol 1,4,5-trisphosphate + ADP | nucleus | 2.7.1.151 | AFUA_5G11450 | -
R1358: ATP:1D-myo-inositol-1,4,5-trisphosphate 3,6-phosphotransferase | 1D-myo-inositol 1,4,5-trisphosphate + 2 ATP → D-myo-inositol (1,3,4,5,6)-pentakisphosphate + 2 ADP | nucleus | 2.7.1.151 | AFUA_5G11450 | -
R1362: inositol-polyphosphate multikinase | D-myo-inositol (4,5)-bisphosphate + ATP ⇌ 1D-myo-inositol 1,4,5-trisphosphate + ADP | cytoplasm | 2.7.1.151 | AFUA_5G11450 | -
R1359: ATP:1D-myo-inositol-1,4,5-trisphosphate 3,6-phosphotransferase | 1D-myo-inositol 1,4,5-trisphosphate + 2 ATP → D-myo-inositol (1,3,4,5,6)-pentakisphosphate + 2 ADP | cytoplasm | 2.7.1.151 | AFUA_5G11450 | -
R2975: myo-inositol-5-phosphate monophosphatase | 1D-myo-inositol (5)-monophosphate + H2O ⇌ phosphate + myo-inositol | cytoplasm | 3.1.3.25 | AFUA_1G11600 or AFUA_3G04250 | -
R1363: inositol monophosphatase | 1D-myo-inositol (6)-monophosphate + H2O ⇌ phosphate + myo-inositol | cytoplasm | 3.1.3.25 | AFUA_1G11600 or AFUA_3G04250 | -
R1373: inositol oxygenase | myo-inositol + oxygen → D-glucuronate + H2O | cytoplasm | 1.13.99.1 | AFUA_2G10230 | -
R1669: argininosuccinate synthase | O-ureidohomoserine + ATP + L-aspartate ⇌ canavaninosuccinate + diphosphate + AMP | cytoplasm | 6.3.4.5 | AFUA_2G04310 | -
R1670: argininosuccinate lyase | canavaninosuccinate ⇌ L-canavanine + fumarate | cytoplasm | 4.3.2.1 | AFUA_3G07790 | -
R1671: arginase | L-canavanine + H2O ⇌ L-canaline + urea | cytoplasm | 3.5.3.1 | AFUA_3G11430 | -
R186: Urea amidohydrolase | H2O + urea ⇌ CO2 + 2 NH3 | cytoplasm | 3.5.1.5 | AFUA_1G04560 | -
R1648: Urea carboxylase | urea + ATP + H2O + CO2 → ADP + phosphate + urea-1-carboxylate | cytoplasm | 6.3.4.6 | AFUA_1G15520 | -
R1668: Urea carboxylase | urea-1-carboxylate → 2 NH3 + 2 CO2 | cytoplasm | 6.3.4.6 | AFUA_1G15520 | -
R1543: decaprenyl-diphosphatase | omega, mono-trans,octa-cis-decaprenyl diphosphate + H2O ⇌ trans,octacis-decaprenyl phosphate + phosphate | nucleus | 3.6.1.- | AFUA_5G03450 or AFUA_5G05560 or AFUA_5G06510 | -
R1348: 5-methoxytryptamine oxidase | H2O + oxygen + 5-methoxytryptamine ⇌ 5-methoxyindoleacetaldehyde + H2O2 + NH3 | cytoplasm | 1.4.3.4 | AFUA_3G00100 | -
R2631: enoyl-CoA hydratase | 4-coumaroyl-CoA + H2O ⇌ 3-(4-hydroxyphenyl)-3-hydroxy-propionyl-CoA | mitochondrion | 4.2.1.17 | AFUA_2G10920 or AFUA_8G01210 | -
R2886: 3-oxoacyl CoA thiolase | 3-(4-hydroxyphenyl)-3-oxo-propionyl-CoA + coenzyme A ⇌ 4-hydroxybenzoyl-CoA + acetyl-CoA | extracellular | 2.3.1.16 | AFUA_4G10950 or AFUA_7G04080 | -
R2672: acetyl-CoA¬†C-acyltransferase | propionyl-CoA + acetyl-CoA ⇌ beta-ketovaleryl-CoA + coenzyme A | extracellular | 2.3.1.16 | AFUA_4G10950 or AFUA_7G04080 | -
R302: 3-oxoacyl CoA thiolase | 3,22-dioxochol-4-en-24-oyl-CoA + coenzyme A ⇌ 3-oxo-23,24-bisnorchol-4-en-22-oyl-CoA + acetyl-CoA | extracellular | 2.3.1.16 | AFUA_4G10950 or AFUA_7G04080 | -
R2890: acetyl-CoA¬†C-acyltransferase | 3-[(3aS,4S,5R,7aS)-5-hydroxy-7a-methyl-1-oxo-octahydro-1H-inden-4-yl]-3-oxopropanoyl-CoA + H2O ⇌ 3-[(3aS,4S,5R,7aS)-5-hydroxy-7a-methyl-1-oxo-octahydro-1H-indene-4-carboxylate + acetyl-CoA | extracellular | 2.3.1.16 | AFUA_4G10950 or AFUA_7G04080 | -
R1544: S-(2E,6E)-farnesyl-L-cysteine oxidase | S-(2E,6E)-farnesyl-L-cysteine + H2O + oxygen ⇌ H2O2 + L-cysteine + (2E,6E)-farnesal | extracellular | 1.8.3.6 | AFUA_3G09330 | -
R457: Sulfhydryl oxidase (Sox) | 2 L-cysteine + oxygen → L-cystine + H2O2 | extracellular | 1.8.3.3 | AFUA_5G03540 | -
R466: Sulfhydryl oxidase | oxygen + 4 L-cysteine → 2 L-cystine + 2 H2O | extracellular | 1.8.3.2 | AFUA_7G04690 | -
R277: triacylglycerol lipase | tributyrin + H2O ⇌ 1,2-dibutyrin + butyrate | extracellular | 3.1.1.3 | AFUA_1G09110 or AFUA_7G02040 or AFUA_2G10900 or AFUA_4G08440 | -
R278: triacylglycerol lipase | tributyrin + H2O ⇌ 1,2-dibutyrin + butyrate | mitochondrion | 3.1.1.3 | AFUA_1G09110 or AFUA_7G02040 or AFUA_2G10900 or AFUA_4G08440 | -
R279: triacylglycerol lipase | tributyrin + H2O ⇌ butyrate + 1,2-dibutyrin | nucleus | 3.1.1.3 | AFUA_1G09110 or AFUA_7G02040 or AFUA_2G10900 or AFUA_4G08440 | -
R2976: celotatraose 1,4-beta-cellobiosidase (non-reducing end) | cellotetraose + H2O ⇌ 2 Cellobiose | extracellular | 3.2.1.91 | AFUA_6G11610 or AFUA_6G07070 or AFUA_3G01910 | -
R2087: Cellobiose dehydrogenase | Cellobiose ⇌ cellobiono-1,5-lactone | extracellular | 1.1.99.18 | AFUA_2G17620 | -